Organism: Trochodendron aralioides
Source: MapMan bin assignment (PLAZA 5.0)

Genes assigned to this bin (6):
TAR622G1379 TAR381G1574 TAR622G0488 TAR622G1276 TAR624G0485 TAR371G1056

MapMan bin: Lipid metabolism > fatty acid biosynthesis > endoplasmic reticulum-localized fatty acid elongase (FAE) system > fatty acid elongation complex > 3-ketoacyl-CoA reductase (KCR)
Identifier: 5.1.6.1.1
Parent bin: Lipid metabolism > fatty acid biosynthesis > endoplasmic reticulum-localized fatty acid elongase (FAE) system > fatty acid elongation complex
